Organism: Ruegeria marina. Proteins placed by automatic annotation (unreviewed entries).

Member: cytochrome-c oxidase (EC 7.1.1.9). Genes: SAMN04488239_11239 (A0A1G6YY96), SAMN04488239_11427 (A0A1G7A965)
  4 Fe(II)-[cytochrome c] + O2 + 8 H(+)(in) = 4 Fe(III)-[cytochrome c] + 2 H2O + 4 H(+)(out) [RHEA:11436]
Other members. Genes: SAMN04488239_11424 (A0A1G7A7K9)

Pathway: oxidative phosphorylation (energy metabolism) in Ruegeria marina.
